Organism: Propionimicrobium lymphophilum ACS-093-V-SCH5. Proteins placed by automatic annotation (unreviewed entries).

Other members. Genes: HMPREF9306_00328 (S2X0N0)

Pathway: trehalose biosynthesis (glycan biosynthesis) in Propionimicrobium lymphophilum ACS-093-V-SCH5.
